Pathway: Tryptophan metabolism - Lactococcus lactis subsp. lactis NCDO 2118
KEGG pathway llx00380
Organism: Lactococcus lactis subsp. lactis NCDO 2118 (Prokaryotes > Bacteria > Bacilli > Lactococcus)
Derived from the reference map by orthology, which does not show that the pathway is active here.
Class: Metabolism > Amino acid metabolism

## Reactions
- (Indol-3-yl)acetamide => Indole-3-acetate. (Indol-3-yl)acetamide + H2O <=> Indole-3-acetate + Ammonia (R03096, EC 3.5.1.4). Catalysed by amidase: ybgE (NCDO2118_0157).
- 2-Oxoadipate => Glutaryl-CoA. 2-Oxoadipate + CoA + NAD+ <=> Glutaryl-CoA + CO2 + NADH + H+ (R01933, EC 1.2.1.-). Catalysed by dihydrolipoyl dehydrogenase: pdhD (NCDO2118_0035).
- Acetoacetyl-CoA => Acetyl-CoA. 2 Acetyl-CoA <=> CoA + Acetoacetyl-CoA (R00238, EC 2.3.1.9). Catalysed by acetyl-CoA C-acetyltransferase: thiL (NCDO2118_1592), fadA (NCDO2118_1890).

## Compounds on the reference map, across all species
Acetyl-CoA; L-Tryptophan; Anthranilate; 2-Oxoadipate; L-Kynurenine; Indolepyruvate; Acetoacetyl-CoA; Tryptamine; Indole; Glutaryl-CoA; 3-Hydroxyanthranilate; Indole-3-acetaldehyde; 5-Hydroxy-L-tryptophan; Serotonin; Crotonoyl-CoA; Indole-3-acetate; Indole-3-ethanol; N-Acetylserotonin; 7,8-Dihydroxykynurenate; (S)-3-Hydroxybutanoyl-CoA; 7,8-Dihydro-7,8-dihydroxykynurenate; 4-(2-Aminophenyl)-2,4-dioxobutanoate; Melatonin; 4-Hydroxy-2-quinolinecarboxylic acid; 2-Aminophenol; 2-Aminophenoxazin-3-one; N-Acetylisatin; 2-Aminomuconate; N-Acetylindoxyl; Xanthurenic acid; (Indol-3-yl)acetamide; L-Formylkynurenine; 2,3-Dihydroxyindole; Indole-3-acetaldehyde oxime; 3-Indoleacetonitrile; 3-Hydroxy-L-kynurenine; (Indol-3-yl)glycolaldehyde; gamma-Oxalocrotonate; 2-Formylaminobenzaldehyde; Quinolinate; 2-Aminomuconate semialdehyde; 2-Amino-3-carboxymuconate semialdehyde; 5-Hydroxyindoleacetaldehyde; 5-Hydroxyindoleacetate; 3-Hydroxykynurenamine; 4,8-Dihydroxyquinoline; 5-Hydroxykynurenamine; 4,6-Dihydroxyquinoline; Cinnavalininate; 5-(3'-Carboxy-3'-oxopropenyl)-4,6-dihydroxypicolinate; Formyl-N-acetyl-5-methoxykynurenamine; 6-Hydroxymelatonin; 3-Methylindolepyruvate; 4-(2-Amino-3-hydroxyphenyl)-2,4-dioxobutanoate; 5-Hydroxyindolepyruvate; Formyl-5-hydroxykynurenamine; 5-Hydroxy-N-formylkynurenine; 5-Hydroxykynurenine; 4-(2-Amino-5-hydroxyphenyl)-2,4-dioxobutanoate; Formylanthranilate; 5-(2'-Formylethyl)-4,6-dihydroxypicolinate; 5-(2'-Carboxyethyl)-4,6-dihydroxypicolinate; 5-(3'-Carboxy-3'-oxopropyl)-4,6-dihydroxypicolinate; Indoxyl; 5-Methoxytryptamine; 5-Methoxyindoleacetate; 6-Hydroxykynurenate; 8-Methoxykynurenate; 3-Methoxyanthranilate; 5-Hydroxyindoleacetylglycine; 3-Methyldioxyindole; 2-Formaminobenzoylacetate; Glucobrassicin; N-Methylserotonin; N-Methyltryptamine; Skatole; Picolinic acid; Indolylmethylthiohydroximate; Indolylmethyl-desulfoglucosinolate; S-(Indolylmethylthiohydroximoyl)-L-cysteine; N-Hydroxyl-tryptamine; (R)-(Indol-3-yl)lactate; 2-Oxoindole-3-acetate

## Related pathways
- Glycolysis / Gluconeogenesis; Benzoate degradation; Phenylalanine, tyrosine and tryptophan biosynthesis; Aminobenzoate degradation; Nicotinate and nicotinamide metabolism
